A KEGG organism pathway
Organism: Achromobacter pestifer (Prokaryotes > Bacteria > Betaproteobacteria > Achromobacter)
Projected from a reference pathway through KEGG orthologs, so not all of it need apply to this organism.

Reaction sequence 1
(1) L-Glutamate => gamma-L-Glutamyl-L-cysteine. ATP + L-Glutamate + L-Cysteine <=> ADP + Orthophosphate + gamma-L-Glutamyl-L-cysteine (R00894, EC 6.3.2.2). Catalysed by glutamate---cysteine ligase: FOC84_10175; glutamate---cysteine ligase / carboxylate-amine ligase: FOC84_14765.
(2) gamma-L-Glutamyl-L-cysteine => Glutathione. ATP + gamma-L-Glutamyl-L-cysteine + Glycine <=> ADP + Orthophosphate + Glutathione (R00497, EC 6.3.2.3). Catalysed by glutathione synthase: gshB (FOC84_01585).

Further reactions
  5-Oxoproline => L-Glutamate. ATP + 5-Oxoproline + 2 H2O <=> ADP + Orthophosphate + L-Glutamate (R00251, EC 3.5.2.9). Catalysed by 5-oxoprolinase (ATP-hydrolysing): FOC84_28570; 5-oxoprolinase (ATP-hydrolysing) subunit A: FOC84_10090, FOC84_21430.
  NADPH + Glutathione disulfide => NADP+ + Glutathione. 2 Glutathione + NADP+ <=> Glutathione disulfide + NADPH + H+ (R00115, EC 1.8.1.7). Catalysed by glutathione reductase (NADPH): gorA (FOC84_00915).
  Glutathione => Glutathione disulfide. Hydrogen peroxide + 2 Glutathione <=> Glutathione disulfide + 2 H2O (R00274, EC 1.11.1.9). Catalysed by glutathione peroxidase: FOC84_31445.
  Glutathione => Cys-Gly + L-Glutamate. Glutathione + H2O <=> Cys-Gly + L-Glutamate (R00494, EC 3.4.19.13). Catalysed by gamma-glutamyltranspeptidase / glutathione hydrolase: FOC84_05440, ggt (FOC84_07790), FOC84_08600, ggt (FOC84_10540), FOC84_20565, FOC84_22455, ggt (FOC84_22600), ggt (FOC84_32425).
  Cys-Gly => Glycine + L-Cysteine. Cys-Gly + H2O <=> L-Cysteine + Glycine (R00899, EC 3.4.11.1, 3.4.11.2). Catalysed by leucyl aminopeptidase: FOC84_04740; aminopeptidase N: pepN (FOC84_03045).
  Glutathione + L-Amino acid => (5-L-Glutamyl)-L-amino acid + Cys-Gly. Glutathione + L-Amino acid <=> Cys-Gly + (5-L-Glutamyl)-L-amino acid (R01262, EC 2.3.2.2). Catalysed by gamma-glutamyltranspeptidase / glutathione hydrolase: FOC84_05440, ggt, FOC84_08600, FOC84_20565, FOC84_22455.
  RX + Glutathione => R-S-Glutathione. RX + Glutathione <=> Halide + R-S-Glutathione (R03522, EC 2.5.1.18). Catalysed by glutathione S-transferase: FOC84_00995, FOC84_11925, FOC84_13525, FOC84_16350, FOC84_18505, FOC84_19195, yfcF (FOC84_20445), FOC84_20480, FOC84_21695, FOC84_22280, FOC84_24645, gstA (FOC84_26810), FOC84_27350, FOC84_28920, FOC84_29495.
  R-S-Glutathione => R-S-Cysteinylglycine + L-Glutamate. R-S-Glutathione + H2O <=> R-S-Cysteinylglycine + L-Glutamate (R03916, EC 2.3.2.2). Catalysed by gamma-glutamyltranspeptidase / glutathione hydrolase: FOC84_05440, ggt, FOC84_08600, FOC84_20565, FOC84_22455.
  R-S-Cysteinylglycine => S-Substituted L-cysteine + Glycine. R-S-Cysteinylglycine + H2O <=> S-Substituted L-cysteine + Glycine (R04951, EC 3.4.11.1, 3.4.11.2). Catalysed by leucyl aminopeptidase: FOC84_04740; aminopeptidase N: pepN.
  Glutathione <=> Cys-Gly + 5-Oxoproline (R11861, EC 4.3.2.7). Catalysed by glutathione-specific gamma-glutamylcyclotransferase: FOC84_07740, FOC84_08335.
  Glutathione => Glutathione disulfide. 2 Glutathione + ROOH <=> Glutathione disulfide + H2O + ROH (R12578, EC 1.11.1.27). Catalysed by glutathione-dependent peroxiredoxin: FOC84_28400; glutaredoxin/glutathione-dependent peroxiredoxin: FOC84_20150.
  NADP+ => NADPH. Isocitrate + NADP+ <=> 2-Oxoglutarate + CO2 + NADPH + H+ (R00267, EC 1.1.1.42). Catalysed by isocitrate dehydrogenase: icd (FOC84_06945), FOC84_30270.
  Putrescine => Spermidine. S-Adenosylmethioninamine + Putrescine <=> 5'-Methylthioadenosine + Spermidine (R01920, EC 2.5.1.16). Catalysed by spermidine synthase: FOC84_01470, FOC84_11525, FOC84_23900.
  Cadaverine => Aminopropylcadaverine. S-Adenosylmethioninamine + Cadaverine <=> 5'-Methylthioadenosine + Aminopropylcadaverine (R08359, EC 2.5.1.16). Catalysed by spermidine synthase: FOC84_01470, FOC84_11525, FOC84_23900.

The pathway described above: Glutathione metabolism - Achromobacter pestifer
KEGG pathway apes00480
Class: Metabolism > Metabolism of other amino acids

Modules complete in this genome
  Glutathione biosynthesis, glutamate => glutathione (M00118)
